Organism: Sphingomonas aracearum. Proteins placed by automatic annotation (unreviewed entries).

Sub-pathway: L-serine from 3-phospho-D-glycerate
Step 1 of 3: phosphoglycerate dehydrogenase (EC 1.1.1.95); 2-oxoglutarate reductase (EC 1.1.1.399). Genes: DVW87_12180 (A0A369VU82)
  (2R)-3-phosphoglycerate + NAD(+) = 3-phosphooxypyruvate + NADH + H(+) [RHEA:12641]
  (R)-2-hydroxyglutarate + NAD(+) = 2-oxoglutarate + NADH + H(+) [RHEA:49612]
Step 2 of 3: phosphoserine transaminase (EC 2.6.1.52). Genes: DVW87_12185 (A0A369VWI1)
  O-phospho-L-serine + 2-oxoglutarate = 3-phosphooxypyruvate + L-glutamate [RHEA:14329]
  4-(phosphooxy)-L-threonine + 2-oxoglutarate = (R)-3-hydroxy-2-oxo-4-phosphooxybutanoate + L-glutamate [RHEA:16573]
Step 3 of 3: phosphoserine phosphatase (EC 3.1.3.3). Genes: serB (DVW87_03825, A0A369VYB1)
  O-phospho-L-serine + H2O = L-serine + phosphate [RHEA:21208]
  O-phospho-D-serine + H2O = D-serine + phosphate [RHEA:24873]

Pathway: L-serine biosynthesis (amino-acid biosynthesis) in Sphingomonas aracearum.
